Glutathione metabolism in Alteraurantiacibacter aquimixticola

Class: Sulfur metabolism. Proteins placed by automatic annotation (unreviewed entries).

Member: gamma-glutamyltransferase (EC 2.3.2.2); glutathione gamma-glutamate hydrolase (EC 3.4.19.13). Genes: ggt (E5222_15430, A0A4T3EX74)
  an N-terminal (5-L-glutamyl)-[peptide] + an alpha-amino acid = 5-L-glutamyl amino acid + an N-terminal L-alpha-aminoacyl-[peptide] [RHEA:23904]
  glutathione + H2O = L-cysteinylglycine + L-glutamate [RHEA:28807]
  an S-substituted glutathione + H2O = an S-substituted L-cysteinylglycine + L-glutamate [RHEA:59468]
